Pathway: RNA degradation - Neisseria sp. KEM232
KEGG pathway nek03018
Organism: Neisseria sp. KEM232 (Prokaryotes > Bacteria > Betaproteobacteria > Neisseria)
Genes are placed on KEGG's reference pathway by orthology. The organism may not use every step.
Class: Genetic Information Processing > Folding, sorting and degradation

The correct processing, quality control and turnover of cellular RNA molecules are critical to many aspects in the expression of genetic information. In eukaryotes, two major pathways of mRNA decay exist and both pathways are initiated by poly(A) shortening of the mRNA. In the 5' to 3' pathway, this is followed by decapping which then permits the 5' to 3' exonucleolytic degradation of transcripts. In the 3' to 5' pathway, the exosome, a large multisubunit complex, plays a key role. The exosome exists in archaeal cells, too. In bacteria, endoribonuclease E, a key enzyme involved in RNA decay and processing, organizes a protein complex called degradosome. RNase E or R interacts with the phosphate-dependent exoribonuclease polynucleotide phosphorylase, DEAD-box helicases, and additional factors in the RNA-degrading complex.

Genes:
* CGZ77_03475: RNA pyrophosphohydrolase [K08311; EC 3.6.1.-]
* CGZ77_08585: ribonuclease E/G [K08300; EC 3.1.26.12]
* CGZ77_03255: enolase [K01689; EC 4.2.1.11]
* pnp (CGZ77_11290): polyribonucleotide nucleotidyltransferase [K00962; EC 2.7.7.8]
* CGZ77_06810: ATP-dependent helicase [K11927; EC 5.6.2.7]
* rnr (CGZ77_00170): ribonuclease R [K12573; EC 3.1.13.1]
* recQ (CGZ77_00210): DNA helicase RecQ [K03654; EC 5.6.2.4]
* rho (CGZ77_11010): transcription termination factor Rho [K03628]
* CGZ77_05595: molecular chaperone DnaK [K04043]
* groL (CGZ77_09545): molecular chaperone GroEL [K04077; EC 5.6.1.7]
* CGZ77_10240: RNA-binding protein Hfq [K03666]
* ppk1 (CGZ77_05750): RNA degradosome polyphosphate kinase [K00937; EC 2.7.4.1]
* ppk2 (CGZ77_10470): polyphosphate kinase 2 [K22468; EC 2.7.4.34]
* ppk2 (CGZ77_09205): polyphosphate kinase 2 [K22468; EC 2.7.4.34]
* CGZ77_00345: polynucleotide adenylyltransferase PcnB [K00970; EC 2.7.7.19]
